Pathway: Other types of O-glycan biosynthesis - Candidatus Planktophila vernalis
KEGG pathway pvn00514
Organism: Candidatus Planktophila vernalis (Prokaryotes > Bacteria > Actinomycetota > Planktophila)
Derived from the reference map by orthology, which does not show that the pathway is active here.
Class: Metabolism > Glycan biosynthesis and metabolism

## Reactions
Dolichyl phosphate D-mannose + [Protein]-L-serine <=> Dolichyl phosphate + G13027 (R07620, EC 2.4.1.109). Catalysed by dolichyl-phosphate-mannose-protein mannosyltransferase: A7sIIA15_06165.
